# Predicted complex CGA-MTM1-MTMR12-PTPN9
Organism: Homo sapiens
Complex Portal accession: CPX-23467

Components:
- CGA (Glycoprotein hormones alpha chain, UniProt P01215)
- PTPN9 (Tyrosine-protein phosphatase non-receptor type 9, UniProt P43378)
- MTM1 (Myotubularin, UniProt Q13496)
- MTMR12 (Myotubularin-related protein 12, UniProt Q9C0I1)

hu.MAP: huMAP3_13366.1
Evidence: machine learning method evidence used in automatic assertion (ECO:0008004)